# Selenocompound metabolism - Aureimonas altamirensis
KEGG pathway aalm00450
Organism: Aureimonas altamirensis (Prokaryotes > Bacteria > Alphaproteobacteria > Aureimonas)
Projected from a reference pathway through KEGG orthologs, so not all of it need apply to this organism.
Only part of this genome's gene assignments is listed here.
Class: Metabolism > Metabolism of other amino acids

Reactions:
Selenate => Adenylyl selenate. ATP + Selenate <=> Diphosphate + Adenylyl selenate (R04929, EC 2.7.7.4). Catalysed by sulfate adenylyltransferase subunit 1: cysN (LUX29_00215); sulfate adenylyltransferase subunit 2: cysD (LUX29_00210).
L-Selenocystathionine => Selenohomocysteine. L-Selenocystathionine + H2O <=> Selenohomocysteine + Ammonia + Pyruvate (R04941, EC 4.4.1.13). Catalysed by cysteine-S-conjugate beta-lyase: metC (LUX29_16470).
Selenohomocysteine => L-Selenomethionine. Selenohomocysteine + 5-Methyltetrahydropteroyltri-L-glutamate <=> L-Selenomethionine + Tetrahydropteroyltri-L-glutamate (R09365, EC 2.1.1.13). Catalysed by 5-methyltetrahydrofolate--homocysteine methyltransferase: metH (LUX29_08055).
L-Selenomethionine => Selenomethionyl-tRNA(Met). ATP + L-Selenomethionine + tRNA(Met) <=> AMP + Diphosphate + Selenomethionyl-tRNA(Met) (R04773, EC 6.1.1.10). Catalysed by methionyl-tRNA synthetase: metG (LUX29_13035).
Selenite => Hydrogen selenide. Hydrogen selenide + 3 NADP+ + 3 H2O <=> Selenite + 3 NADPH + 5 H+ (R03596, EC 1.8.1.9). Catalysed by thioredoxin reductase (NADPH): trxB (LUX29_07140).
Methylselenic acid => Methaneselenol. 2 NADPH + 2 H+ + Methylselenic acid <=> 2 NADP+ + 2 H2O + Methaneselenol (R09372, EC 1.8.1.9). Catalysed by thioredoxin reductase (NADPH): trxB.
